Pyruvate metabolism in Tetrapisispora phaffii
Subsystem of ecModel_batch (Yeast-Species-GEMs, ec_Tetrapisispora_phaffii_GEM), a genome-scale metabolic model of Tetrapisispora phaffii. It holds 59 reactions and 43 genes.

reaction | equation | compartment | EC | gene rule | PMID
r_0114: acetyl-CoA synthetase nuclear | acetate + ATP + CoA => acetyl-CoA + AMP + diphosphate | nucleus | 6.2.1.1 | ACS2 [YLR153C] | -
r_0543: homocitrate synthase | 2-oxoglutarate + acetyl-CoA + H2O => CoA + H+ + homocitrate | nucleus | 2.3.3.14 | LYS21 [I2GW85_TETBL] or LYS20 [YDL182W] | -
r_0174: aldehyde dehydrogenase (acetylaldehyde, NAD) | acetaldehyde + H2O + NAD => acetate + 2 H+ + NADH | mitochondrion | 1.2.1.5 | ALD4 [YOR374W] | -
r_4039: succinyl-CoA:acetate CoA transferase | acetate + succinyl-CoA => acetyl-CoA + succinate | mitochondrion | 3.1.2.1 | ACH1 [I2H4V8_TETBL] | -
r_0025: 2-isopropylmalate synthase | 3-methyl-2-oxobutanoate + acetyl-CoA + H2O => 2-isopropylmalate + CoA + H+ | mitochondrion | 2.3.3.13 | LEU4 [I2GXX6_TETBL] | -
r_0104: acetyl-CoA C-acetyltransferase | 2 acetyl-CoA => acetoacetyl-CoA + CoA | mitochondrion | 2.3.1.9 | ERG10 [I2GV12_TETBL] | -
r_0104_REV: acetyl-CoA C-acetyltransferase (reversible) | acetoacetyl-CoA + CoA => 2 acetyl-CoA | mitochondrion | 2.3.1.9 | ERG10 [I2GV12_TETBL] | -
r_0108: acetyl-Coa carboxylase | acetyl-CoA + ATP + bicarbonate => ADP + H+ + malonyl-CoA + phosphate | mitochondrion | 6.3.4.14, 6.4.1.2 | HFA1 [YMR207C] | -
r_0111: acetyl-CoA hydrolase | acetyl-CoA + H2O => acetate + CoA + H+ | mitochondrion | 3.1.2.1 | ACH1 [I2H4V8_TETBL] | -
r_0113No1: acetyl-CoA synthetase (No1) | acetate [mitochondrion] + ATP [mitochondrion] + CoA [mitochondrion] + 4.1708e-06 prot_I2H7P1 [cytoplasm] => acetyl-CoA [mitochondrion] + AMP [mitochondrion] + diphosphate [mitochondrion] | several | - | ACS1 [I2H7P1_TETBL] | -
r_1838: homocitrate synthase | 2-oxoglutarate + acetyl-CoA + H2O => CoA + H+ + homocitrate | mitochondrion | 2.3.3.14 | LYS21 [I2GW85_TETBL] or LYS20 [YDL182W] | -
r_4039_REV: succinyl-CoA:acetate CoA transferase (reversible) | acetyl-CoA + succinate => acetate + succinyl-CoA | mitochondrion | 3.1.2.1 | ACH1 [I2H4V8_TETBL] | -
r_0175: aldehyde dehydrogenase (acetylaldehyde, NADP) | acetaldehyde + H2O + NADP(+) => acetate + 2 H+ + NADPH | mitochondrion | 1.2.1.5 | ALD5 [I2H5S2_TETBL] or ALD4 [YOR374W] | -
r_0176: aldehyde dehydrogenase (indole-3-acetaldehyde, NAD) | H2O + indol-3-ylacetaldehyde + NAD => 2 H+ + indole-3-acetate + NADH | mitochondrion | 1.2.1.5 | ALD4 [YOR374W] | -
r_0178: aldehyde dehydrogenase (indole-3-acetaldehyde, NADP) | H2O + indol-3-ylacetaldehyde + NADP(+) => 2 H+ + indole-3-acetate + NADPH | mitochondrion | 1.2.1.5 | ALD5 [I2H5S2_TETBL] or ALD4 [YOR374W] | -
r_0201: Aminobutyraldehyde dehydrogenase | 4-aminobutanal + H2O + NAD => gamma-aminobutyrate + 2 H+ + NADH | mitochondrion | 1.2.1.5 | ALD4 [YOR374W] | -
r_0554: hydroxyacylglutathione hydrolase | (R)-S-lactoylglutathione + H2O => (R)-lactate + glutathione + H+ | mitochondrion | 3.1.2.6 | GLO4 [I2H9N1_TETBL] | -
r_0002: (R)-lactate:ferricytochrome-c 2-oxidoreductase | (R)-lactate + 2 ferricytochrome c => 2 ferrocytochrome c + pyruvate | mitochondrion | 1.1.2.4, 1.1.99.- | (DLD2 [I2H5T7_TETBL] and CYC7 [I2H3D5_TETBL]) or (DLD2 [I2H5T7_TETBL] and CYC1 [YJR048W]) | -
r_0961No1: pyruvate dehydrogenase (No1) | CoA [mitochondrion] + NAD [mitochondrion] + pyruvate [mitochondrion] + 3.9739e-06 prot_I2H308 [cytoplasm] + 3.9739e-06 prot_I2GXC8 [cytoplasm] + 3.9739e-06 prot_I2GZN5 [cytoplasm] + 3.9739e-06 prot_I2H6C2 [cytoplasm] + 3.9739e-06 prot_I2H752 [cytoplasm] => acetyl-CoA [mitochondrion] + CO2 [mitochondrion] + NADH [mitochondrion] | several | - | PDB1 [I2GXC8_TETBL] and PDA1 [I2H6C2_TETBL] and LPD1 [I2H308_TETBL] and PDX1 [I2GZN5_TETBL] and LAT1 [I2H752_TETBL] | -
r_0688: L-lactaldehyde:NADP+ 1-oxidoreductase | H+ + methylglyoxal + NADPH => (S)-lactaldehyde + NADP(+) | cytoplasm | 1.1.1.-, 1.1.1.21, 1.1.1.265, 1.1.1.283 | GRE3 [I2H5R2_TETBL] or GRE2 [YOL151W] | -
r_0173: aldehyde dehydrogenase (acetaldehyde, NADP) | acetaldehyde + H2O + NADP(+) => acetate + 2 H+ + NADPH | cytoplasm | 1.2.1.4 | ALD6 [YPL061W] | -
r_0112No1: acetyl-CoA synthetase (No1) | acetate + ATP + CoA + 4.1708e-06 prot_I2H7P1 => acetyl-CoA + AMP + diphosphate | cytoplasm | - | ACS1 [I2H7P1_TETBL] | -
r_0024: 2-isopropylmalate synthase | 3-methyl-2-oxobutanoate + acetyl-CoA + H2O => 2-isopropylmalate + CoA + H+ | cytoplasm | 2.3.3.13 | LEU4 [I2GXX6_TETBL] or LEU9 [YOR108W] | -
r_0103: acetyl-CoA C-acetyltransferase | 2 acetyl-CoA => acetoacetyl-CoA + CoA | cytoplasm | 2.3.1.9 | ERG10 [I2GV12_TETBL] | -
r_0103_REV: acetyl-CoA C-acetyltransferase (reversible) | acetoacetyl-CoA + CoA => 2 acetyl-CoA | cytoplasm | 2.3.1.9 | ERG10 [I2GV12_TETBL] | -
r_0109: acetyl-CoA carboxylase, reaction | acetyl-CoA + ATP + bicarbonate => ADP + H+ + malonyl-CoA + phosphate | cytoplasm | 6.3.4.14 | BPL1 [I2H5V8_TETBL] and ACC1 [I2H6X2_TETBL] | -
r_0716No1: malate synthase (No1) | acetyl-CoA + glyoxylate + H2O + 9.992e-06 prot_I2GXW6 => (S)-malate + CoA + H+ | cytoplasm | - | MLS1 [I2GXW6_TETBL] | -
r_0714: malate dehydrogenase, cytoplasmic | (S)-malate + NAD => H+ + NADH + oxaloacetate | cytoplasm | 1.1.1.37 | MDH2 [I2GWR7_TETBL] | -
r_0884: phosphoenolpyruvate carboxykinase | ATP + oxaloacetate => ADP + CO2 + phosphoenolpyruvate | cytoplasm | 4.1.1.49 | PCK1 [I2H4C5_TETBL] | -
r_0962No1: pyruvate kinase (No1) | ADP + H+ + phosphoenolpyruvate + 1.1973e-06 prot_I2GVU3 => ATP + pyruvate | cytoplasm | - | PYK2 [I2GVU3_TETBL] | -
r_0958No1: pyruvate carboxylase (No1) | ATP + bicarbonate + pyruvate + 4.6296e-06 prot_I2H5Y6 => ADP + H+ + oxaloacetate + phosphate | cytoplasm | - | PYC2 [I2H5Y6_TETBL] | -
r_0714_REV: malate dehydrogenase, cytoplasmic (reversible) | H+ + NADH + oxaloacetate => (S)-malate + NAD | cytoplasm | 1.1.1.37 | MDH2 [I2GWR7_TETBL] | -
r_0452_REV: fumarase, cytoplasmic (reversible) | (S)-malate => fumarate + H2O | cytoplasm | 4.2.1.2 | FUM1 [I2GWK1_TETBL] | -
r_0452: fumarase, cytoplasmic | fumarate + H2O => (S)-malate | cytoplasm | 4.2.1.2 | FUM1 [I2GWK1_TETBL] | -
r_0177: aldehyde dehydrogenase (indole-3-acetaldehyde, NADP) | H2O + indol-3-ylacetaldehyde + NADP(+) => 2 H+ + indole-3-acetate + NADPH | cytoplasm | 1.2.1.4 | ALD6 [YPL061W] | -
r_0501No1: glycine cleavage system (No1) | L-glycine [mitochondrion] + NAD [mitochondrion] + THF [mitochondrion] + 3.0899e-07 prot_I2H308 [cytoplasm] + 3.0899e-07 prot_I2H426 [cytoplasm] + 3.0899e-07 prot_I2H6V4 [cytoplasm] + 3.0899e-07 prot_I2H784 [cytoplasm] => 5,10-methylenetetrahydrofolate [mitochondrion] + ammonium [mitochondrion] + CO2 [mitochondrion] + NADH [mitochondrion] | several | - | GCV3 [I2H426_TETBL] and GCV1 [I2H784_TETBL] and LPD1 [I2H308_TETBL] and GCV2 [I2H6V4_TETBL] | -
r_0717No1: malate synthase (No1) | acetyl-CoA [peroxisome] + glyoxylate [peroxisome] + H2O [peroxisome] + 9.992e-06 prot_I2GXW6 [cytoplasm] => (S)-malate [peroxisome] + CoA [peroxisome] + H+ [peroxisome] | several | - | MLS1 [I2GXW6_TETBL] | -
r_0715No1: malate dehydrogenase, peroxisomal (No1) | (S)-malate [peroxisome] + NAD [peroxisome] + 1.5432e-05 prot_I2H037 [cytoplasm] => H+ [peroxisome] + NADH [peroxisome] + oxaloacetate [peroxisome] | several | - | MDH3 [I2H037_TETBL] | -
r_0715_REVNo1: malate dehydrogenase, peroxisomal (reversible) (No1) | H+ [peroxisome] + NADH [peroxisome] + oxaloacetate [peroxisome] + 6.101e-08 prot_I2H037 [cytoplasm] => (S)-malate [peroxisome] + NAD [peroxisome] | several | - | MDH3 [I2H037_TETBL] | -
r_1030No1: tetrahydrofolate aminomethyltransferase (No1) | 5,10-methenyl-THF [mitochondrion] + H2O [mitochondrion] + 3.0899e-07 prot_I2H308 [cytoplasm] + 3.0899e-07 prot_I2H426 [cytoplasm] + 3.0899e-07 prot_I2H6V4 [cytoplasm] + 3.0899e-07 prot_I2H784 [cytoplasm] => 5-formyltetrahydrofolic acid [mitochondrion] + H+ [mitochondrion] | several | - | GCV3 [I2H426_TETBL] and GCV1 [I2H784_TETBL] and LPD1 [I2H308_TETBL] and GCV2 [I2H6V4_TETBL] | -
r_0001: (R)-lactate:ferricytochrome-c 2-oxidoreductase | (R)-lactate [cytoplasm] + 2 ferricytochrome c [mitochondrion] => 2 ferrocytochrome c [mitochondrion] + pyruvate [cytoplasm] | several | 1.1.2.4, 1.1.99.- | (DLD1 [I2GX44_TETBL] and CYC7 [I2H3D5_TETBL]) or (DLD1 [I2GX44_TETBL] and CYC1 [YJR048W]) or (CYC7 [I2H3D5_TETBL] and DLD3 [YEL071W]) or (DLD3 [YEL071W] and CYC1 [YJR048W]) | -
r_0451: fumarase | fumarate + H2O => (S)-malate | mitochondrion | 4.2.1.2 | FUM1 [I2GWK1_TETBL] | -
r_0713: malate dehydrogenase | (S)-malate + NAD => H+ + NADH + oxaloacetate | mitochondrion | 1.1.1.37 | MDH1 [I2H0J9_TETBL] | -
r_0713_REV: malate dehydrogenase (reversible) | H+ + NADH + oxaloacetate => (S)-malate + NAD | mitochondrion | 1.1.1.37 | MDH1 [I2H0J9_TETBL] | -
r_0718: malic enzyme (NAD) | (S)-malate + NAD => CO2 + NADH + pyruvate | mitochondrion | 1.1.1.38 | MAE1 [I2GZB3_TETBL] | -
r_0719: malic enzyme (NADP) | (S)-malate + NADP(+) => CO2 + NADPH + pyruvate | mitochondrion | 1.1.1.38 | MAE1 [I2GZB3_TETBL] | -
r_0451_REV: fumarase (reversible) | (S)-malate => fumarate + H2O | mitochondrion | 4.2.1.2 | FUM1 [I2GWK1_TETBL] | -
r_0553: hydroxyacylglutathione hydrolase | (R)-S-lactoylglutathione + H2O => (R)-lactate + glutathione + H+ | cytoplasm | 3.1.2.6 | GLO2 [YDR272W] | -
r_0697No1: lactoylglutathione lyase (No1) | glutathione + methylglyoxal + 1.5263e-07 prot_I2GWG4 => (R)-S-lactoylglutathione | cytoplasm | - | GLO1 [I2GWG4_TETBL] | -
r_0504No1: glycine-cleavage complex (lipoamide) (No1) | H+ [mitochondrion] + L-glycine [mitochondrion] + lipoamide [mitochondrion] + 4.2801e-07 prot_I2H308 [cytoplasm] + 4.2801e-07 prot_I2H426 [cytoplasm] + 4.2801e-07 prot_I2H6V4 [cytoplasm] + 4.2801e-07 prot_I2H784 [cytoplasm] => CO2 [mitochondrion] + S(8)-aminomethyldihydrolipoamide [mitochondrion] | several | - | GCV3 [I2H426_TETBL] and GCV1 [I2H784_TETBL] and LPD1 [I2H308_TETBL] and GCV2 [I2H6V4_TETBL] | -
r_0509No1: glycine-cleavage system (lipoamide) (No1) | S(8)-aminomethyldihydrolipoamide [mitochondrion] + THF [mitochondrion] + 3.0899e-07 prot_I2H308 [cytoplasm] + 3.0899e-07 prot_I2H426 [cytoplasm] + 3.0899e-07 prot_I2H6V4 [cytoplasm] + 3.0899e-07 prot_I2H784 [cytoplasm] => 5,10-methylenetetrahydrofolate [mitochondrion] + ammonium [mitochondrion] + dihydrolipoamide [mitochondrion] | several | - | GCV3 [I2H426_TETBL] and GCV1 [I2H784_TETBL] and LPD1 [I2H308_TETBL] and GCV2 [I2H6V4_TETBL] | -
arm_r_0505: glycine-cleavage complex (lipoamide) (arm) | dihydrolipoamide + NAD => pmet_r_0505 | mitochondrion | - | (GCV3 [I2H426_TETBL] and GCV1 [I2H784_TETBL] and LPD1 [I2H308_TETBL] and GCV2 [I2H6V4_TETBL]) or (KGD2 [I2H7R0_TETBL] and LPD1 [I2H308_TETBL] and KGD1 [I2H4X9_TETBL]) | -
r_0505No1: glycine-cleavage complex (lipoamide) (No1) | 3.0899e-07 prot_I2H308 [cytoplasm] + 3.0899e-07 prot_I2H426 [cytoplasm] + 3.0899e-07 prot_I2H6V4 [cytoplasm] + 3.0899e-07 prot_I2H784 [cytoplasm] + pmet_r_0505 [mitochondrion] => H+ [mitochondrion] + lipoamide [mitochondrion] + NADH [mitochondrion] | several | - | GCV3 [I2H426_TETBL] and GCV1 [I2H784_TETBL] and LPD1 [I2H308_TETBL] and GCV2 [I2H6V4_TETBL] | -
r_0832No1: oxoglutarate dehydrogenase (lipoamide) (No1) | 2-oxoglutarate [mitochondrion] + H+ [mitochondrion] + lipoamide [mitochondrion] + 4.2801e-07 prot_I2H308 [cytoplasm] + 4.2801e-07 prot_I2H4X9 [cytoplasm] + 4.2801e-07 prot_I2H7R0 [cytoplasm] => CO2 [mitochondrion] + S(8)-succinyldihydrolipoamide [mitochondrion] | several | - | KGD2 [I2H7R0_TETBL] and LPD1 [I2H308_TETBL] and KGD1 [I2H4X9_TETBL] | -
r_0831No1: oxoglutarate dehydrogenase (dihydrolipoamide S-succinyltransferase) (No1) | CoA [mitochondrion] + S(8)-succinyldihydrolipoamide [mitochondrion] + 3.0899e-07 prot_I2H308 [cytoplasm] + 3.0899e-07 prot_I2H4X9 [cytoplasm] + 3.0899e-07 prot_I2H7R0 [cytoplasm] => dihydrolipoamide [mitochondrion] + succinyl-CoA [mitochondrion] | several | - | KGD2 [I2H7R0_TETBL] and LPD1 [I2H308_TETBL] and KGD1 [I2H4X9_TETBL] | -
r_0505No2: glycine-cleavage complex (lipoamide) (No2) | 3.0899e-07 prot_I2H308 [cytoplasm] + pmet_r_0505 [mitochondrion] + 3.0899e-07 prot_I2H4X9 [cytoplasm] + 3.0899e-07 prot_I2H7R0 [cytoplasm] => H+ [mitochondrion] + lipoamide [mitochondrion] + NADH [mitochondrion] | several | - | KGD2 [I2H7R0_TETBL] and LPD1 [I2H308_TETBL] and KGD1 [I2H4X9_TETBL] | -
r_0506No1: glycine-cleavage complex (lipoylprotein) (No1) | H+ [mitochondrion] + L-glycine [mitochondrion] + lipoylprotein [mitochondrion] + 3.0899e-07 prot_I2H308 [cytoplasm] + 3.0899e-07 prot_I2H426 [cytoplasm] + 3.0899e-07 prot_I2H6V4 [cytoplasm] + 3.0899e-07 prot_I2H784 [cytoplasm] => CO2 [mitochondrion] + S(8)-aminomethyldihydrolipoylprotein [mitochondrion] | several | - | GCV3 [I2H426_TETBL] and GCV1 [I2H784_TETBL] and LPD1 [I2H308_TETBL] and GCV2 [I2H6V4_TETBL] | -
r_0507No1: glycine-cleavage complex (lipoylprotein) (No1) | S(8)-aminomethyldihydrolipoylprotein [mitochondrion] + THF [mitochondrion] + 3.0899e-07 prot_I2H308 [cytoplasm] + 3.0899e-07 prot_I2H426 [cytoplasm] + 3.0899e-07 prot_I2H6V4 [cytoplasm] + 3.0899e-07 prot_I2H784 [cytoplasm] => 5,10-methylenetetrahydrofolate [mitochondrion] + ammonium [mitochondrion] + dihydrolipoylprotein [mitochondrion] | several | - | GCV3 [I2H426_TETBL] and GCV1 [I2H784_TETBL] and LPD1 [I2H308_TETBL] and GCV2 [I2H6V4_TETBL] | -
r_0508No1: glycine-cleavage complex (lipoylprotein) (No1) | dihydrolipoylprotein [mitochondrion] + NAD [mitochondrion] + 3.0899e-07 prot_I2H308 [cytoplasm] + 3.0899e-07 prot_I2H426 [cytoplasm] + 3.0899e-07 prot_I2H6V4 [cytoplasm] + 3.0899e-07 prot_I2H784 [cytoplasm] => H+ [mitochondrion] + lipoylprotein [mitochondrion] + NADH [mitochondrion] | several | - | GCV3 [I2H426_TETBL] and GCV1 [I2H784_TETBL] and LPD1 [I2H308_TETBL] and GCV2 [I2H6V4_TETBL] | -